Metabolic network seed_Seed190304_1 of Fusobacterium nucleatum subsp. nucleatum (strain ATCC 25586 / DSM 15643 / BCRC 10681 / CIP 101130 / JCM 8532 / KCTC 2640 / LMG 13131 / VPI 4355): one group of reactions.

- 5-Methyltetrahydrofolate:L-homocysteine S-methyltransferase (rxn00693): (6S)-5,6,7,8-tetrahydrofolate + L-methionine <=> (6S)-5-methyl-5,6,7,8-tetrahydrofolate + L-homocysteine [cytoplasm]. Genes: peg.749
- S-Adenosyl-L-methionine:1-precorrin-6Y C5,15-methyltransferase (C-12-decarboxylating) (rxn03491): 2 S-adenosyl-L-homocysteine + CO2 + 3 H(+) + precorrin-8X <=> 2 S-adenosyl-L-methionine + precorrin-6B [cytoplasm]. Genes: peg.1540 and peg.1542
- Cobalt-precorrin-2 C(20)-methyltransferase (rxn04046): Cobalt-sirohydrochlorin + S-adenosyl-L-methionine <=> S-adenosyl-L-homocysteine + Co-precorrin-3 [cytoplasm]. Genes: peg.1535
- R05809 (rxn04047): S-adenosyl-L-homocysteine + Co-precorrin-4 <=> S-adenosyl-L-methionine + Co-precorrin-3 [cytoplasm]. Genes: peg.1527
- R07774 (rxn07588): S-adenosyl-L-homocysteine + Co-precorrin-7 <=> S-adenosyl-L-methionine + Co-precorrin-6B [cytoplasm]. Genes: peg.1542
- S-adenosyl-L-methionine:precorrin-7 C15-methyltransferase (C-12-decarboxylating) (rxn07589): S-adenosyl-L-homocysteine + Co-precorrin-8X + CO2 <=> Co-precorrin-7 + S-adenosyl-L-methionine [cytoplasm]. Genes: peg.1540
- cobalt-precorrin-4 methyltransferase (rxn04048): S-adenosyl-L-homocysteine + Cobalt-precorrin 5 <=> S-adenosyl-L-methionine + 7 H(+) + Co-precorrin-4 [cytoplasm]. Genes: peg.1533
- R06859 (rxn04674): S-adenosyl-L-methionine + demethylphylloquinone => S-adenosyl-L-homocysteine + phylloquinone + H(+) [cytoplasm]. Genes: peg.49
- 10-Formyltetrahydrofolate:5'-phosphoribosylglycinamide formyltransferase (rxn03004): N(2)-formyl-N(1)-(5-phospho-beta-D-ribosyl)glycinamide + (6S)-5,6,7,8-tetrahydrofolate + H(+) <=> N(1)-(5-phospho-beta-D-ribosyl)glycinamide + (6R)-10-formyltetrahydrofolate [cytoplasm]. Genes: peg.1561
- 5,10-Methylenetetrahydrofolate:glycine hydroxymethyltransferase (rxn00692): (6S)-5,6,7,8-tetrahydrofolate + L-serine <=> (6R)-5,10-methylene-5,6,7,8-tetrahydrofolate + glycine + H2O [cytoplasm]
- 5,10-Methylenetetrahydrofolate:dUMP C-methyltransferase (rxn01520): (6R)-5,10-methylene-5,6,7,8-tetrahydrofolate + dUMP => dTMP + 7,8-dihydrofolate [cytoplasm]. Genes: peg.826
- 10-Formyltetrahydrofolate:5'-phosphoribosyl-5-amino-4-imidazolecarboxamide formyltransferase (rxn03137): 5-amino-1-(5-phospho-beta-D-ribosyl)imidazole-4-carboxamide + (6R)-10-formyltetrahydrofolate <=> (6S)-5,6,7,8-tetrahydrofolate + 5-formamido-1-(5-phospho-D-ribosyl)imidazole-4-carboxamide [cytoplasm]. Genes: peg.1558
- 5-Formiminotetrahydrofolate:L-glutamate N-formiminotransferase (rxn01641): (6S)-5,6,7,8-tetrahydrofolate + N-formimidoyl-L-glutamate <=> 5-formimidoyltetrahydrofolate + L-glutamate [cytoplasm]. Genes: peg.1317 or peg.1980
- S-adenosyl-L-methionine:cobalt-precorrin-5B (C1)-methyltransferase (rxn07587): S-adenosyl-L-homocysteine + Cobalt-precorrin 6 <=> S-adenosyl-L-methionine + Co-precorrin-5B [cytoplasm]. Genes: peg.1543
- S-adenosyl-L-methionine:precorrin-4 C20-methyltransferase (rxn02775): S-adenosyl-L-homocysteine + Precorrin 3A + H(+) <=> S-adenosyl-L-methionine + Precorrin 2 [cytoplasm]. Genes: peg.1535
- S-adenosyl-L-methionine:uroporphyrin-III C-methyltransferase (rxn02287): 2 S-adenosyl-L-homocysteine + Precorrin 2 + 2 H(+) <=> 2 S-adenosyl-L-methionine + uroporphyrinogen III [cytoplasm]. Genes: peg.1220
- S-adenosyl-L-methionine:precorrin-4 C11 methyltransferase (rxn03514): S-adenosyl-L-homocysteine + precorrin-5 <=> S-adenosyl-L-methionine + Precorrin 4 [cytoplasm]. Genes: peg.1533
- UDP-L-rhamnose:flavonol-3-O-D-glucoside L-rhamnosyltransferase (rxn03397): S-adenosyl-L-methionine + 6-methoxy-2-all-trans-octaprenyl-1,4-benzoquinone => S-adenosyl-L-homocysteine + 2-methoxy-5-methyl-6-all-trans-octaprenyl-1,4-benzoquinone + H(+) [cytoplasm]. Genes: peg.49
- S-adenosyl-L-methionine:precorrin-3B C17-methyltransferase (rxn03513): S-adenosyl-L-homocysteine + Precorrin 4 + 2 H(+) <=> S-adenosyl-L-methionine + Precorrin 3B [cytoplasm]. Genes: peg.1527
- carbamoyl-phosphate:L-aspartate carbamoyltransferase (rxn01018): L-aspartate + carbamoyl phosphate => N-carbamoyl-L-aspartate + H(+) + phosphate [cytoplasm]. Genes: peg.1002

Group: Transferases: transferring one-carbon groups (EC 2.1)
